Organism: Halomonas icarae. Proteins placed by automatic annotation (unreviewed entries).

Sub-pathway: S-adenosyl-L-methionine from L-methionine
Step 1 of 1: methionine adenosyltransferase (EC 2.5.1.6). Genes: metK (GRB80_06725, A0A7X4VYG5)
  L-methionine + ATP + H2O = S-adenosyl-L-methionine + phosphate + diphosphate [RHEA:21080]

Pathway: S-adenosyl-L-methionine biosynthesis (amino-acid biosynthesis) in Halomonas icarae.
